Organism: Ficus carica

Inferred computationally, by protein orthology, from the curated rice pathway; names of forms and residue numbers follow that pathway's proteins.

Steps (the source gives no order; links and order are inferred where one step's product is used by another):

Step 1. PIN2 [endosome] PIN2 [plasma membrane]
Inputs: PIN2 (FCD_00027089) [endosome]
Outputs: FCD_00027089 [plasma membrane]
Positive regulators: VLN2 (FCD_00021110) [cytosol]
Followed by: step 2

Step 2. Auxin efflux transport (plasma membrane)
Inputs: IAA(-) [cytosol]
Outputs: IAA(-) [periplasmic space]
Catalysed by: FCD_00027089 [plasma membrane]
Where:
  IAA(-) = indole-3-acetate
Follows, from another pathway: Polar auxin transport

Genes (2): FCD_00021110, FCD_00027089

Pathway: Gravity sensing and statolith sedimentation
Plant Reactome R-FCR-9924494; GO: gravitropism (GO:0009630)

Parent pathway: Root gravitropism; Shoot gravitropism: development, growth, and architecture of shoot in response to gravity